# IGLV5-52
Organism: Homo sapiens
Evidence: text mining, prediction, high-throughput screens or automatic expansion of pathway diagrams; not curated as such by hand
Identifier: A0A0A0MRZ9
Protein name: Immunoglobulin lambda variable 5-52

Text-mined or predicted regulation:
1. Transcription factors without a cited paper, each regulates transcription of IGLV5-52: EGR1 [PAZAR, DoRothEA confidence D]

Intercellular roles and location: cell surface, ecm, extracellular, plasma membrane, secreted